Cell wall organisation > cell wall proteins > expansin activities > alpha-like-class expansin
Lonicera japonica, MapMan bin assignment (PLAZA 5.0)

Identifier: 21.4.2.2
Parent bin: Cell wall organisation > cell wall proteins > expansin activities

Genes assigned to this bin (2):
- Lj5A173T69
- Lj9A403T62
